RNA polymerase in Salipiger abyssi JLT2014

Genome GCF_001975705.1 (Alphaproteobacteria); 7 of 16 orthologous groups present.

- RpoA, DNA-directed RNA polymerase, alpha subunit/40 kD subunit (COG0202): Ga0080574_RS07650 (WP_076696692.1, 338 aa)
- RpoB, DNA-directed RNA polymerase, beta subunit/140 kD subunit (COG0085): Ga0080574_RS07880 (WP_076696774.1, 1378 aa)
- RpoC, DNA-directed RNA polymerase, beta' subunit/160 kD subunit (COG0086): Ga0080574_RS07875 (WP_076696773.1, 1418 aa)
- RpoD, DNA-directed RNA polymerase, sigma subunit (sigma70/sigma32) (COG0568): Ga0080574_RS00075 (WP_076693919.1, 248 aa), Ga0080574_RS04990 (WP_076695705.1, 298 aa), Ga0080574_RS08115 (WP_076696860.1, 292 aa), Ga0080574_RS16290 (WP_076702040.1, 663 aa)
- RpoE, DNA-directed RNA polymerase specialized sigma subunit, sigma24 family (COG1595): Ga0080574_RS10310 (WP_076698319.1, 180 aa), Ga0080574_RS18505 (WP_076706049.1, 266 aa), Ga0080574_RS18510 (WP_076703113.1, 186 aa), Ga0080574_RS19415 (WP_076703439.1, 197 aa), Ga0080574_RS20445 (WP_076703795.1, 153 aa), Ga0080574_RS20700 (WP_076703919.1, 190 aa), Ga0080574_RS21415 (WP_076704279.1, 185 aa)
- RpoN, DNA-directed RNA polymerase specialized sigma subunit, sigma54 homolog (COG1508): Ga0080574_RS16635 (WP_076702271.1, 418 aa), Ga0080574_RS24515 (WP_076706172.1, 476 aa)
- RpoZ, DNA-directed RNA polymerase, subunit K/omega (COG1758): Ga0080574_RS23475 (WP_076705347.1, 117 aa), Ga0080574_RS24125 (WP_052453270.1, 79 aa)
Not found in this genome: RpoE (COG3343), RpoEps (COG5503), RpoF (COG1460), FliA (COG1191), RPB5 (COG2012), RPB7 (COG1095), RPB9 (COG1594), RPB11 (COG1761), RPC10 (COG1996)
